Tfdp2
Organism: Rattus norvegicus (translated from human by orthology)
Evidence: text mining, prediction, high-throughput screens or automatic expansion of pathway diagrams; not curated as such by hand
Identifier: A0A0G2JXE8

Text-mined or predicted regulation:
- A6HB98 induces transcription of Tfdp2 [GEREDB; PMID 12417031]
- Tfdp2 induces transcription of Tfdp2 [ExTRI; PMID 24607859]
- Transcription factors without a cited paper, each regulates transcription of Tfdp2: A0A0G2K7Q3, A6IUK8, Brf2, Foxk1, Hmbox1, Meis2, Nfya, Nfyb, Zeb2 [ReMap, DoRothEA confidence D]; A0A8I5ZMQ8, Ets1, Fos, Foxa1, Foxp1, Gata2, Hnf4a, Tal1, Tfap2c [PAZAR, DoRothEA confidence D]; Mitf [ARACNe-GTEx, PAZAR, DoRothEA confidence D]; Runx1 [HOCOMOCO, JASPAR, PAZAR, DoRothEA confidence C]